41447 (GEMsforTrophicLevels): Cholesterol metabolism
Organism: Seriola dumerili
61 reactions and 35 genes.

reaction | equation | compartment | EC | gene rule | PMID
HMR_1437 | acetoacetyl-CoA + acetyl-CoA + H2O → CoA + H+ + HMG-CoA | cytosol | 2.3.3.10 | hmgcs1 | 7913309, 11087424, 11108725, 1358203, 7893153
HMR_1451 | (R)-5-diphosphomevalonate + ATP → ADP + CO2 + isopentenyl-pPP + Pi | cytosol | 4.1.1.33 | mvda | 8626466, 11108725, 12121718, 12520181, 12736493, 12913254, 14972328, 15467276, 17180682, 9375384
HMR_1457 | dimethylallyl-PP + isopentenyl-pPP → geranyl-PP + PPi | cytosol | 2.5.1.1, 2.5.1.10, 2.5.1.29 | ggps1 or fdps | 10026212, 9741684, 16684881, 11108725, 12121718, 17180682, 7295734, 8119922, 8188698
HMR_1460 | geranyl-PP + isopentenyl-pPP → farnesyl-PP + PPi | cytosol | 2.5.1.1, 2.5.1.10, 2.5.1.29 | ggps1 or fdps | 10026212, 9741684, 16684881, 11108725, 12121718, 17180682, 7295734, 8119922, 8188698
Farnesyltranstransferase | farnesyl-PP + isopentenyl-pPP → PPi + 2-Trans,6-Trans,10-Trans-Geranylgeranyl Diphosphate | cytosol | 2.5.1.29 | ggps1 | 17477828, 17477829
HMR_1531 | H+ + NADH + O2 + provitamin D3 → 27alpha-hydroxy-7-dehydrocholesterol + H2O + NAD+ | cytosol | 1.14.13.15 | LOC111218457 | 11254748, 12581873
HMR_1570 | H+ + NADPH + zymosterol → cholestenol + NADP+ | cytosol | 1.3.1.72 | dhcr24 | 12162789, 9291139, 9638657
HMR_1577 | HMG-CoA → acetoacetate + acetyl-CoA | mitochondria | 4.1.3.4 | hmgcl or hmgcll1 | 8440722, 164460
HMR_1576 | acetoacetate + ATP + CoA → acetoacetyl-CoA + AMP + PPi | mitochondria | 6.2.1.16 | aacs | 4073493
HMR_3105 | acetoacetyl-CoA + CoA ⇌ 2 acetyl-CoA | peroxisome | 2.3.1.9 | acat2 | 10064897, 10806397, 1121274, 11330060, 15733928, 1679347, 16927236, 17236799, 1735445, 1979337, 3194209, 6131897, 6378901, 7911016, 8241273
HMR_4630 | 2 H+ + HMG-CoA + 2 NADPH → (R)-mevalonate + CoA + 2 NADP+ | peroxisome | 1.1.1.34 | hmgcra or LOC111217813 | 10698924, 11108725, 12454262, 3745272, 3883347
Mevalonate Kinase (ATP) | (R)-mevalonate + ATP → ADP + H+ + (R)-5-phosphomevalonate | peroxisome | 2.7.1.36 | mvk | 11111079
Phosphomevalonate Kinase | ATP + (R)-5-phosphomevalonate → ADP + (R)-5-diphosphomevalonate | peroxisome | 2.7.4.2 | pmvk | 11111079
Diphosphomevalonate Decarboxylase | ATP + (R)-5-diphosphomevalonate → ADP + CO2 + isopentenyl-pPP + Pi | peroxisome | 4.1.1.33 | mvda | 8188698
Dimethylallyltranstransferase | isopentenyl-pPP + dimethylallyl-PP → PPi + geranyl-PP | peroxisome | 2.5.1.1 | fdps | 8188698
Geranyltranstransferase | isopentenyl-pPP + geranyl-PP → PPi + farnesyl-PP | peroxisome | 2.5.1.10 | fdps | 8188698
Isopentenyl-Diphosphate D-Isomerase | isopentenyl-pPP ⇌ dimethylallyl-PP | peroxisome | 5.3.3.2 | idi1 | 11111079
Hydroxymethylglutaryl Coenzyme A Reductase (Ir) | 2 H+ + 2 NADPH + HMG-CoA → CoA + 2 NADP+ + (R)-mevalonate | endoplasmic reticulum | 1.1.1.88 | hmgcra or LOC111217813 | 2991281
Hydroxymethylglutaryl Coenzyme A Lyase | HMG-CoA → acetyl-CoA + acetoacetate | peroxisome | 4.1.3.4 | hmgcl | 11111079
Cholesterol Monooxygenase | cholesterol + H+ + NADPH + O2 ⇌ H2O + NADP+ + 20-hydroxycholesterol | mitochondria | 1.14.15.6 | - | 1525048
Squalene Synthase | H+ + NADPH + 2 farnesyl-PP → NADP+ + 2 PPi + squalene | endoplasmic reticulum | 2.5.1.21 | fdft1 | 1318747
Squalene Epoxidase, Endoplasmic Reticular (NADP) | H+ + NADPH + O2 + squalene → H2O + NADP+ + squalene 2,3-oxide | endoplasmic reticulum | 1.14.99.7 | sqlea | 1964954
Lanosterol Synthase | squalene 2,3-oxide → lanosterol | endoplasmic reticulum | 5.4.99.7 | lss | 17925399, 17925400, 18830876, 18830877
Lanosterol, NADPH:Oxygen Oxidoreductase (14-Methyl Cleaving) | 2 H+ + 3 NADPH + 3 O2 + lanosterol → formate + 4 H2O + 3 NADP+ + 4,4-dimethyl-5alpha-cholesta-8,14,24-trien-3beta-ol | endoplasmic reticulum | 1.14.13.70 | cyp51a1 | 11969204, 7946524
C-14 Sterol Reductase | H+ + NADPH + 4,4-dimethyl-5alpha-cholesta-8,14,24-trien-3beta-ol → NADP+ + 14-demethyllanosterol | endoplasmic reticulum | 1.3.1.70 | tm7sf2 | 16784888
C-4 Sterol Methyl Oxidase (4, 4-Dimethylzymosterol) | 3 H+ + 3 NADPH + 3 O2 + 14-demethyllanosterol → 4 H2O + 3 NADP+ + 4alpha-carboxy-4beta-methyl-5alpha-cholesta-8,24-dien-3beta-ol | endoplasmic reticulum | 4.2.1.17 | msmo1 | -
C-3 Sterol Dehydrogenase (4-Methylzymosterol) | NADP+ + 4alpha-carboxy-4beta-methyl-5alpha-cholesta-8,24-dien-3beta-ol → CO2 + H+ + NADPH + 3-keto-4-methylzymosterol | endoplasmic reticulum | - | nsdhl | 10710235, 14506130
C-4 Methyl Sterol Oxidase | NADP+ + O2 + 3-keto-4-methylzymosterol → CO2 + H+ + NADPH + Zymosterol Intermediate 2 | endoplasmic reticulum | - | nsdhl | -
C-3 Sterol Keto Reductase (Zymosterol) | H+ + NADPH + Zymosterol Intermediate 2 → NADP+ + zymosterol | endoplasmic reticulum | 4.2.1.17 | hsd17b4 | 12829805
3-Beta-Hydroxysteroid-Delta (8), Delta (7)-Isomerase | zymosterol → 5alpha-cholesta-7,24-dien-3beta-ol | endoplasmic reticulum | 5.3.3.5 | ebp | 10391219
Lathosterol Oxidase | H+ + NADPH + O2 + 5alpha-cholesta-7,24-dien-3beta-ol → 2 H2O + NADP+ + 7-dehydrodesmosterol | endoplasmic reticulum | 1.3.3.2 | LOC111225164 or sc5d | 10344195
7-Dehydrocholesterol Reductase | H+ + NADPH + 7-dehydrodesmosterol → NADP+ + desmosterol | endoplasmic reticulum | 1.3.1.21 | dhcr7 | 9465114
24-Dehydrocholesterol Reductase [Precursor] | FADH2 + desmosterol → cholesterol + FAD | endoplasmic reticulum | 2.3.1.42 | dhcr24 | 17984220, 19520779, 19520780
Desmosterol Reductase | H+ + NADPH + desmosterol → cholesterol + NADP+ | endoplasmic reticulum | - | dhcr24 | 17015489, 18216769, 6833883, 11229876
Lanosterol D24-Reductase | NADP+ + lathosterol ⇌ H+ + NADPH + 5alpha-cholesta-7,24-dien-3beta-ol | endoplasmic reticulum | 1.3.1.72 | dhcr24 | 7946524
Delta24-Sterol Reductase | H+ + NADPH + zymosterol ⇌ NADP+ + cholestenol | endoplasmic reticulum | 1.3.1.72 | dhcr24 | 12162789, 9291139, 9638657
3-Beta-Hydroxysteroid-Delta (8), Delta (7)-Isomerase | cholestenol → lathosterol | endoplasmic reticulum | 5.3.3.5 | ebp | 10391219
Lathosterol Oxidase | H+ + NADPH + O2 + lathosterol → 2 H2O + NADP+ + provitamin D3 | endoplasmic reticulum | 1.3.3.2 | cyp7a1 or LOC111225164 or sc5d | 10344195
7-Dehydrocholesterol Reductase | H+ + NADPH + provitamin D3 → cholesterol + NADP+ | endoplasmic reticulum | 1.3.1.21 | dhcr7 | 15670717
5Alpha-Cholest-7-En-3Beta-Ol Delta7-Delta8-Isomerase | lathosterol ⇌ cholestenol | endoplasmic reticulum | 5.3.3.5 | ebp | 12133002, 4475632, 5810070
C-4 Methyl Sterol Oxidase | NAD+ + O2 + 3-keto-4-methylzymosterol → CO2 + H+ + NADH + Zymosterol Intermediate 2 | endoplasmic reticulum | - | nsdhl or msmo1 | -
Hydroxysteroid (17-Beta) Dehydrogenase 7 | 3 H+ + NADP+ + 3-keto-4-methylzymosterol ⇌ NADPH + 4alpha-methylzymosterol | endoplasmic reticulum | 1.1.1.270 | hsd17b7 or LOC111228986 | 10544267, 12732193, 12829805
Biosynthesis of Steroids Enzyme Catalyzed | 2 H2O + 4alpha-methylzymosterol → CO2 + 6 H+ + zymosterol | endoplasmic reticulum | - | - | 11108725
C-3 Sterol Dehydrogenase (4-Methylzymosterol) | NAD+ + 4alpha-carboxy-4beta-methyl-5alpha-cholesta-8,24-dien-3beta-ol → CO2 + H+ + NADH + 3-keto-4-methylzymosterol | endoplasmic reticulum | 5.3.3.1 | nsdhl | 12829805
4, 4-Dimethyl-5A-Cholesta-8, 24-Dien-3B-Ol:NADP+ D14-Oxidoreductase | NADP+ + 14-demethyllanosterol ⇌ H+ + NADPH + 4,4-dimethyl-5alpha-cholesta-8,14,24-trien-3beta-ol | endoplasmic reticulum | 1.3.1.70 | tm7sf2 | 11969204, 7946524
Methylsterol Monooxygenase | H+ + NADPH + 2 O2 + 14-demethyllanosterol → 2 H2O + NADP+ + 4alpha-carboxy-4beta-methyl-5alpha-cholesta-8,24-dien-3beta-ol | endoplasmic reticulum | 1.14.13.72 | - | 14653780, 6299366, 7430141
Presqualene Diphosphate:Farnesyl-Diphosphate Farnesyltransferase | H+ + NADPH + presqualene-PP ⇌ NADP+ + PPi + squalene | endoplasmic reticulum | 2.5.1.21 | fdft1 | 10449533, 1527001, 7864626, 8509416
Farnesyl-Diphosphate:Farnesyl-Diphosphate Farnesyltransferase | 2 farnesyl-PP ⇌ PPi + presqualene-PP | endoplasmic reticulum | 2.5.1.21 | fdft1 | 11108725, 1527001, 17180682, 7864626, 8509416
7-Dehydrocholesterol Reductase | H+ + NADPH + 7-dehydrodesmosterol ⇌ NADP+ + desmosterol | nucleus | 1.3.1.21 | dhcr7 | 11111101
RE3129N | H+ + NADPH + desmosterol ⇌ NADP+ + cholesterol | nucleus | 1.1.1.35 | - | 11111101
Delta14-Sterol Reductase | H+ + NADPH + 4,4-Dimethylcholesta-8(9),14-Dien-3Beta-Ol ⇌ NADP+ + 4,4-dimethyl-5alpha-cholesta-8-en-3-beta-ol | endoplasmic reticulum | 1.3.1.70 | tm7sf2 | 11111101
RE3180C | 3 24,25-dihydrolanosterol + CO2 ⇌ 2 H2O + 3 4,4-Dimethylcholesta-8(9),14-Dien-3Beta-Ol + 4 One Carbon Unit | cytosol | - | - | 11111101
Delta14-Sterol Reductase | H+ + NADPH + 4,4-Dimethylcholesta-8(9),14-Dien-3Beta-Ol ⇌ 4,4-dimethyl-5alpha-cholesta-8-en-3-beta-ol + NADP+ | cytosol | 1.3.1.70 | tm7sf2 | 11111101
RE3181C | CO2 + 3 lanosterol → 3 4,4-dimethyl-5alpha-cholesta-8,14,24-trien-3beta-ol + 2 H2O + 4 One Carbon Unit | cytosol | - | - | 11111101
Hydrolysis of 1-Gamma-Linolenoyl-Cholesterol, Cholesterol-Ester (18:3, Delta 6, 9, 12) | H2O + 1-Gamma-Linolenoyl-Cholesterol, Cholesterol-Ester (18:3, Delta 6, 9, 12) → cholesterol + gamma-linolenate + H+ | lysosome | 3.1.1.13 | LOC111238478 or LOC111238496 or LOC111238495 or LOC111236129 or lipf | 377822
Hydrolysis of 1-Linoleoyl-Cholesterol, Cholesterol-Ester (18:2, Delta 9, 12) | H2O + 1-Linoleoyl-Cholesterol, Cholesterol-Ester (18:2, Delta 9, 12) → cholesterol + H+ + linoleate | lysosome | 3.1.1.13 | LOC111238478 or LOC111238496 or LOC111238495 or LOC111236129 or lipf | 377822
Hydrolysis of 1-Vaccenoyl-Cholesterol, Cholesterol-Ester (18:1, Delta 11) | H2O + 1-Vaccenoyl-Cholesterol, Cholesterol-Ester (18:1, Delta 11) → cholesterol + cis-vaccenic acid + H+ | lysosome | 3.1.1.13 | LOC111238478 or LOC111238496 or LOC111238495 or LOC111236129 or lipf | 377822
Hydrolysis of 1-Timnodnoyl-Cholesterol, Cholesterol-Ester (20:5, Delta 5, 8, 11, 14, 17) | H2O + 1-Timnodnoyl-Cholesterol, Cholesterol-Ester (20:5, Delta 5,8,11,14,17) → cholesterol + EPA + H+ | lysosome | 3.1.1.13 | LOC111238478 or LOC111238496 or LOC111238495 or LOC111236129 or lipf | 377822
Hydrolysis of Cholesteryl Arachidonate, Cholesterol-Ester (20:4, Delta 5, 8, 11, 14) | H2O + Cholesteryl Arachidonate, Cholesterol-Ester (20:4, Delta 5,8,11,14) → arachidonate + cholesterol + H+ | lysosome | 3.1.1.13 | LOC111238478 or LOC111238496 or LOC111238495 or LOC111236129 or lipf | 377822
Hydrolysis of Cholesteryl Docosahexanoate, Cholesterol-Ester (22:6, Delta 4, 7, 10, 13, 16, 19) | H2O + Cholesteryl Docosahexanoate, Cholesterol-Ester (22:6, Delta 4,7,10,13,16,19) → cholesterol + DHA + H+ | lysosome | 3.1.1.13 | LOC111238478 or LOC111238496 or LOC111238495 or LOC111236129 or lipf | 377822
Formation of Mevalonate-Lactone | (R)-mevalonate + H+ → H2O + Mevalonate-Lactone | cytosol | - | - | 11522061

Genes: hmgcs1, mvda, ggps1, fdps, LOC111218457, dhcr24, aacs, hmgcl, hmgcll1, acat2, hmgcra, LOC111217813, tm7sf2, nsdhl, hsd17b4, msmo1, dhcr7, ebp, idi1, lss, LOC111225164, sc5d, cyp7a1, mvk, pmvk, sqlea, fdft1, cyp51a1, hsd17b7, LOC111228986, LOC111238478, LOC111238496, LOC111238495, LOC111236129, lipf